Thiamine diphosphate biosynthesis in Kitasatospora kifunensis

Class: Cofactor biosynthesis. Proteins placed by automatic annotation (unreviewed entries).

Sub-pathway: 4-amino-2-methyl-5-diphosphomethylpyrimidine from 5-amino-1-(5-phospho-D-ribosyl)imidazole
Step 2 of 3: hydroxymethylpyrimidine kinase (EC 2.7.1.49); phosphooxymethylpyrimidine kinase (EC 2.7.4.7). Genes: FHR34_002374 (A0A7W7R225)
  4-amino-5-hydroxymethyl-2-methylpyrimidine + ATP = 4-amino-2-methyl-5-(phosphooxymethyl)pyrimidine + ADP + H(+) [RHEA:23096]
  4-amino-2-methyl-5-(phosphooxymethyl)pyrimidine + ATP = 4-amino-2-methyl-5-(diphosphooxymethyl)pyrimidine + ADP [RHEA:19893]

Sub-pathway: thiamine phosphate from 4-amino-2-methyl-5-diphosphomethylpyrimidine and 4-methyl-5-(2-phosphoethyl)-thiazole
Step 1 of 1: thiamine phosphate synthase (EC 2.5.1.3). Genes: thiE (FHR34_001857, A0A7W7R0C9)
  2-[(2R,5Z)-2-carboxy-4-methylthiazol-5(2H)-ylidene]ethyl phosphate + 4-amino-2-methyl-5-(diphosphooxymethyl)pyrimidine + 2 H(+) = thiamine phosphate + CO2 + diphosphate [RHEA:47844]
  2-(2-carboxy-4-methylthiazol-5-yl)ethyl phosphate + 4-amino-2-methyl-5-(diphosphooxymethyl)pyrimidine + 2 H(+) = thiamine phosphate + CO2 + diphosphate [RHEA:47848]
  4-methyl-5-(2-phosphooxyethyl)-thiazole + 4-amino-2-methyl-5-(diphosphooxymethyl)pyrimidine + H(+) = thiamine phosphate + diphosphate [RHEA:22328]

Sub-pathway: thiamine diphosphate from thiamine phosphate
Step 1 of 1: thiamine-phosphate kinase (EC 2.7.4.16). Genes: thiL (FHR34_002376, A0A7W7VV07)
  thiamine phosphate + ATP = thiamine diphosphate + ADP [RHEA:15913]

Not placed at a step:
Member: glycine oxidase (EC 1.4.3.19). Genes: FHR34_001860 (A0A7W7QZT9)
  glycine + O2 + H2O = glyoxylate + H2O2 + NH4(+) [RHEA:11532]
Member: phosphomethylpyrimidine synthase (EC 4.1.99.17). Genes: thiC (FHR34_003383, A0A7W7VWC2)
  5-amino-1-(5-phospho-beta-D-ribosyl)imidazole + S-adenosyl-L-methionine = 4-amino-2-methyl-5-(phosphooxymethyl)pyrimidine + CO + 5'-deoxyadenosine + formate + L-methionine + 3 H(+) [RHEA:24840]
Member: thiazole synthase (EC 2.8.1.10). Genes: thiG (FHR34_001862, A0A7W7R019)
  [ThiS sulfur-carrier protein]-C-terminal-Gly-aminoethanethioate + 2-iminoacetate + 1-deoxy-D-xylulose 5-phosphate = [ThiS sulfur-carrier protein]-C-terminal Gly-Gly + 2-[(2R,5Z)-2-carboxy-4-methylthiazol-5(2H)-ylidene]ethyl phosphate + 2 H2O + H(+) [RHEA:26297]
Member: aminopyrimidine aminohydrolase (EC 3.5.99.2). Genes: FHR34_003389 (A0A7W7R2V2)
  4-amino-5-aminomethyl-2-methylpyrimidine + H2O = 4-amino-5-hydroxymethyl-2-methylpyrimidine + NH4(+) [RHEA:31799]
  thiamine + H2O = 5-(2-hydroxyethyl)-4-methylthiazole + 4-amino-5-hydroxymethyl-2-methylpyrimidine + H(+) [RHEA:17509]
